D-alanine biosynthesis in Bifidobacterium angulatum DSM 20098 = JCM 7096

Class: Amino-acid biosynthesis. Proteins placed by automatic annotation (unreviewed entries).

Sub-pathway: D-alanine from L-alanine
Step 1 of 1: alanine racemase (EC 5.1.1.1). Genes: alr (BIFANG_03316, C4FG50)
  L-alanine = D-alanine [RHEA:20249]
